Gluconeogenesis in Actinopolyspora mzabensis

Class: Carbohydrate biosynthesis. Proteins placed by automatic annotation (unreviewed entries).

Member: phosphoenolpyruvate carboxykinase (GTP) (EC 4.1.1.32). Genes: pckG (SAMN04487820_102431, A0A1G8X7D9)
  oxaloacetate + GTP = phosphoenolpyruvate + GDP + CO2 [RHEA:10388]
Member: fructose-bisphosphatase (EC 3.1.3.11). Genes: SAMN04487820_101289 (A0A1G8VS47)
  beta-D-fructose 1,6-bisphosphate + H2O = beta-D-fructose 6-phosphate + phosphate [RHEA:11064]
Member: triose-phosphate isomerase (EC 5.3.1.1). Genes: tpiA (SAMN04487820_10528, A0A1G8ZMJ3)
  D-glyceraldehyde 3-phosphate = dihydroxyacetone phosphate [RHEA:18585]
Member: pyruvate carboxylase (EC 6.4.1.1). Genes: SAMN04487820_11452 (A0A1G9F960)
  hydrogencarbonate + pyruvate + ATP = oxaloacetate + ADP + phosphate + H(+) [RHEA:20844]
